Multi-process regulation > circadian clock system > evening element regulation > transcriptional co-activator (LNK)
Lonicera japonica, MapMan bin assignment (PLAZA 5.0)

Identifier: 27.1.6.1
Parent bin: Multi-process regulation > circadian clock system > evening element regulation

Genes assigned to this bin (3):
- Lj5A240T38
- Lj9A354G33
- Lj9A655T40
